Isoleucine, leucine, valine biosynthesis in Gleimia hominis UMB0859

Genome GCF_002871945.2 (Actinomycetota); 4 of 11 orthologous groups present.

- IlvB, Acetolactate synthase large subunit (COG0028; EC 2.2.1.6): CJ187_RS05725 (WP_102216676.1, 579 aa)
  2 pyruvate + H(+) = (2S)-2-acetolactate + CO2
- IlvC, Ketol-acid reductoisomerase (COG0059; EC 1.1.1.86): CJ187_RS04810 (WP_102217196.1, 357 aa)
  (1) (2R)-2,3-dihydroxy-3-methylbutanoate + NADP(+) = (2S)-2-acetolactate + NADPH + H(+). (2) (2R,3R)-2,3-dihydroxy-3-methylpentanoate + NADP(+) = (S)-2-ethyl-2-hydroxy-3-oxobutanoate + NADPH + H(+)
- IlvE, Branched-chain amino acid aminotransferase (COG0115; EC 2.6.1.42): CJ187_RS04800 (WP_102217272.1, 384 aa)
  L-leucine + 2-oxoglutarate = 4-methyl-2-oxopentanoate + L-glutamate
- AspB, Alanine aminotransferase (COG0436; EC 2.6.1.2): CJ187_RS00415 (WP_102216256.1, 403 aa)
  L-alanine + 2-oxoglutarate = pyruvate + L-glutamate
Not found in this genome: IlvA (COG1171), IlvH (COG0440), IlvD (COG0129), LeuA (COG0119), LeuC (COG0065), LeuD (COG0066), TyrB (COG1448)
